Clusters of the STRING functional association network
Organism: Thermococcus barophilus
Each line gives the genes, then the name.

ALM76051.1, ALM76052.1, ALM76055.1, ALM76057.1, ALM76058.1 -> HsdM N-terminal domain, and Type I restriction modification DNA specificity domain
ALM74002.1, ALM74003.1, ALM74004.1, ALM74006.1, ALM74007.1, ALM74008.1 -> Mostly uncharacterized, incl. Toxin activity
rnp1, rnp3, rnp2, rnp, ALM75242.1 -> Ribonuclease P complex
ALM74010.1, ALM74011.1, vapC, ALM74014.1, ALM74015.1, ALM74016.1, ALM74017.1, ALM74018.1, ALM74019.1, ALM74020.1 -> Mixed, incl. EVE domain, and YgjP-like, metallopeptidase domain
ALM74010.1, ALM74011.1, vapC, ALM74014.1, ALM74015.1 -> Mixed, incl. EVE domain, and YgjP-like, metallopeptidase domain
ALM74016.1, ALM74017.1, ALM74018.1, ALM74019.1, ALM74020.1 -> Mixed, incl. Polymerase beta, nucleotidyltransferase, and ArsR-like helix-turn-helix domain
ALM74297.1, ALM74298.1, ALM74299.1, ALM74334.1, vapB -> Putative antitoxin, and Protein modification by small protein conjugation
ALM74554.1, ALM74555.1, ALM74556.1, ALM75474.1, ALM75475.1, ALM75476.1, ALM75488.1, ALM75489.1, ALM75490.1, ALM75491.1, ALM75492.1, ALM75493.1, ALM75494.1, ALM75495.1, ALM75496.1, ALM75497.1, ALM75498.1, ALM75500.1 -> Mixed, incl. 3Fe-4S ferredoxin, and CoA-ligase activity
ALM75488.1, ALM75489.1, ALM75490.1, ALM75491.1, ALM75492.1, ALM75493.1, ALM75494.1, ALM75495.1, ALM75496.1, ALM75497.1, ALM75498.1 -> Mixed, incl. 3Fe-4S ferredoxin, and Cell wall biogenesis
ALM75493.1, ALM75494.1, ALM75495.1, ALM75496.1, ALM75497.1 -> Mixed, incl. Creatinine amidohydrolase, and Glycosyl transferase 4-like
ALM74249.1, ALM74250.1, ALM74251.1, ALM74252.1, ALM74253.1, ALM74254.1, ALM76116.1, ALM76117.1, ALM76118.1, ALM76119.1, ALM76120.1, ALM76121.1, ALM76122.1, ALM76123.1, ALM76279.1, ALM76280.1 -> Mostly uncharacterized, incl. Rotamase, and ATPase, AAA-3
ALM76119.1, ALM76120.1, ALM76121.1, ALM76122.1, ALM76123.1 -> Mixed, incl. ATPase, AAA-3, and Domain of unknown function DUF58
ALM74249.1, ALM74250.1, ALM74251.1, ALM74252.1, ALM74253.1, ALM74254.1 -> Mixed, incl. Phosphoesterase, MJ0037, and Peptidase activity
ALM74060.1, pcn, topA, rnhB, rfcS, rfcL, ALM75140.1, fen, ALM75448.1, priS, priL, pol, ALM76064.1, polC, ALM76066.1, ALM76067.1, polB, cdc6, ALM76070.1, radA, nucS, lig, ALM76228.1, ALM76278.1, ALM76434.1, ALM76611.1, ALM76612.1, ALM76613.1, ALM76614.1 -> Mixed, incl. DNA replication, and Protein splicing
ALM76017.1, ALM76018.1, ALM76019.1, ALM76021.1, ALM76022.1 -> Response to acid chemical, and Winged helix-turn-helix DNA-binding
ALM74060.1, pcn, topA, rnhB, rfcS, rfcL, ALM75140.1, fen, ALM75448.1, priS, priL, pol, polB, radA, nucS, lig, ALM76228.1, ALM76278.1, ALM76434.1, ALM76611.1, ALM76612.1, ALM76613.1, ALM76614.1 -> Mixed, incl. DNA replication, and Intron homing
ALM75375.1, ALM75376.1, ALM75377.1, ALM75845.1, ALM75846.1, ALM75847.1, ALM75848.1 -> Mixed, incl. N-acetylneuraminate metabolic process, and S-layer protein, C-terminal
ALM74060.1, pcn, topA, rnhB, rfcS, rfcL, ALM75140.1, fen, ALM75448.1, priS, priL, pol, polB, lig, ALM76228.1, ALM76278.1, ALM76434.1 -> DNA replication, and Recombinational repair
ALM75255.1, ALM75256.1, ALM75257.1, ALM75258.1, ALM75259.1, ALM75260.1, ALM75261.1, vapC-3, ALM75263.1, ALM75264.1, ALM75265.1 -> Mostly uncharacterized, incl. Diphthamide synthase, and ncRNA catabolic process
ALM75257.1, ALM75258.1, ALM75259.1, ALM75260.1, ALM75261.1 -> Mixed, incl. Aspartic-type peptidase activity
ALM74060.1, pcn, rnhB, rfcS, rfcL, fen, priS, priL, pol, polB, ALM76228.1 -> DNA replication, and MCM domain
ALM74904.1, ALM74905.1, ALM74906.1, ALM74907.1, ALM74908.1, ALM74909.1, ALM74910.1, ALM74911.1, ALM74912.1, ALM74913.1, ALM74914.1, ALM74915.1, ALM74916.1, ALM74918.1, ALM74919.1 -> Mostly uncharacterized, incl. Domain of unknown function DUF2202, and 4Fe-4S single cluster domain
ALM74904.1, ALM74905.1, ALM74906.1, ALM74907.1, ALM74908.1, ALM74909.1, ALM74910.1, ALM74911.1 -> Mixed, incl. Domain of unknown function DUF2202, and 4Fe-4S single cluster domain
ALM74913.1, ALM74914.1, ALM74915.1, ALM74916.1, ALM74918.1, ALM74919.1 -> Mixed, incl. Domain of unknown function (DUF4405), and ThiS family
pcn, priS, priL, pol, polB -> DNA replication
ALM76008.1, ALM76009.1, ALM76010.1, ALM76011.1, ALM76012.1, ALM76013.1 -> Mixed, incl. RNA polymerase sigma factor, region 3/4-like, and Peptidase M48
ALM74026.1, ALM74027.1, ALM74028.1, ALM74029.1, ALM74653.1, yufP, yufO, ALM74656.1, ALM74657.1, ALM75227.1, ALM75228.1, ALM75229.1 -> Mixed, incl. ABC transporter, permease, and Periplasmic binding protein-like I
ALM74026.1, ALM74027.1, ALM74028.1, ALM74029.1, ALM75227.1, ALM75228.1, ALM75229.1 -> Mixed, incl. Major Facilitator Superfamily, and Protease
ALM74653.1, yufP, yufO, ALM74656.1, ALM74657.1 -> ABC transporter, permease, and Periplasmic binding protein-like I
ALM76356.1, ALM76357.1, ALM76358.1, ALM76359.1, ALM76360.1, ALM76362.1, ALM76363.1, ALM76364.1, ALM76365.1, ALM76366.1, ALM76367.1, ALM76368.1, ALM76369.1, ALM76374.1, ALM76375.1, ALM76376.1, ALM76378.1, ALM76379.1, ALM76380.1, ALM76381.1, ALM76382.1, ALM76384.1, ALM76385.1 -> Mixed, incl. PIN-like domain superfamily, and Putative antitoxin VapB3-like
ALM76362.1, ALM76363.1, ALM76364.1, ALM76365.1, ALM76366.1, ALM76367.1, ALM76368.1, ALM76369.1, ALM76374.1, ALM76375.1, ALM76376.1, ALM76378.1, ALM76379.1, ALM76380.1, ALM76381.1, ALM76382.1, ALM76384.1, ALM76385.1 -> Mixed, incl. Putative antitoxin VapB3-like, and PIN-like domain superfamily
ALM76374.1, ALM76375.1, ALM76376.1, ALM76378.1, ALM76379.1, ALM76380.1, ALM76381.1, ALM76382.1, ALM76384.1, ALM76385.1 -> Mixed, incl. PIN-like domain superfamily, and Putative antitoxin VapB3-like
ALM76380.1, ALM76381.1, ALM76382.1, ALM76384.1, ALM76385.1 -> DNA restriction-modification system, and Large family of predicted nucleotide-binding domains
ALM76374.1, ALM76375.1, ALM76376.1, ALM76378.1, ALM76379.1 -> Mixed, incl. Putative antitoxin VapB3-like, and PIN domain
ALM76364.1, ALM76365.1, ALM76366.1, ALM76367.1, ALM76368.1, ALM76369.1 -> Mixed, incl. Protein of unknown function DUF3368, and Uncharacterised protein family UPF0175
ALM76356.1, ALM76357.1, ALM76358.1, ALM76359.1, ALM76360.1 -> Nucleotidyl transferase AbiEii toxin, Type IV TA system, and DNA-binding transcription repressor activity
secG, ALM76291.1, ALM76292.1, ALM76293.1, ALM76294.1 -> Mixed, incl. Regulation of cell shape, and Translocation
ALM76203.1, ALM76204.1, ALM76205.1, ALM76206.1, ALM76207.1, ALM76208.1, ALM76209.1, ALM76210.1, ALM76211.1, ALM76212.1, ALM76213.1, ALM76214.1, ALM76215.1, ALM76216.1, ALM76217.1, ALM76218.1, ALM76219.1, ALM76220.1, ALM76221.1, ALM76222.1, ALM76223.1, ALM76224.1, ALM76225.1, ALM76226.1, ALM76227.1, ALM76229.1, ALM76230.1, ALM76231.1, ALM76232.1, ALM76234.1, ALM76235.1, ALM76236.1, ALM76237.1, ALM76238.1, ALM76239.1, ALM76240.1, ALM76241.1, ALM76242.1 -> Mostly uncharacterized, incl. AMP binding, and Uncharacterised conserved protein UCP019240, SpoVT/AbrB-related
ALM76203.1, ALM76204.1, ALM76205.1, ALM76206.1, ALM76207.1, ALM76208.1, ALM76209.1, ALM76210.1, ALM76211.1, ALM76212.1, ALM76213.1, ALM76214.1, ALM76215.1, ALM76216.1, ALM76217.1, ALM76218.1, ALM76219.1, ALM76220.1, ALM76221.1, ALM76222.1, ALM76223.1 -> Mostly uncharacterized, incl. Helicase HerA, central domain, and Carboxypeptidase-like, regulatory domain superfamily
ALM76206.1, ALM76207.1, ALM76208.1, ALM76209.1, ALM76210.1, ALM76211.1, ALM76212.1, ALM76213.1, ALM76214.1, ALM76215.1, ALM76216.1, ALM76217.1, ALM76218.1 -> Carboxypeptidase-like, regulatory domain superfamily, and Transmembrane
